D-Glutamine and D-glutamate metabolism in Gudongella oleilytica
Subsystem of Gudongella_oleilytica_strain_W6 (FreilichLab/Supplementary_methanogenesis), a genome-scale metabolic model of Gudongella oleilytica. It holds 3 reactions and 2 genes.
The model file names no subsystems; reactions are grouped by the subsystem or pathway that their identifiers have in BiGG, VMH, KEGG or MetaCyc, so a group may be only a fragment of its pathway.

- ATP + UDP-MurNAc + L-Alanine -> UDP-N-acetylmuramoyl-L-alanine + ADP + Phosphate + H+ in the cytosol_0. UDP-N-acetylmuramate:L-alanine ligase (ADP-forming) (EC 6.3.2.8), no gene assigned.
- ATP + UDP-N-acetylmuramoyl-L-alanine + D-Glutamate -> UDP-N-acetylmuramoyl-L-alanyl-D-glutamate + ADP + Phosphate + H+ in the cytosol_0. UDP-N-acetylmuramoyl-L-alanine:D-glutamate ligase(ADP-forming) (EC 6.3.2.9), no gene assigned.
- L-Glutamate <-> D-Glutamate in the cytosol_0. glutamate racemase (EC 5.1.1.3), encoded by fig_6666666_941699_peg_56 or fig_6666666_941699_peg_737.